Molybdopterin biosynthesis in Paraclostridium benzoelyticum

Class: Cofactor biosynthesis. Proteins placed by automatic annotation (unreviewed entries).

Member: molybdopterin molybdotransferase (EC 2.10.1.1). Genes: VN21_16920 (A0A0M3DCD0), VN21_08210 (A0A0M3DGX0)
  adenylyl-molybdopterin + molybdate = Mo-molybdopterin + AMP + H(+) [RHEA:35047]
Member: GTP 3',8-cyclase (EC 4.1.99.22). Genes: moaA (VN21_11670, A0A0M3DFI9)
  GTP + AH2 + S-adenosyl-L-methionine = (8S)-3',8-cyclo-7,8-dihydroguanosine 5'-triphosphate + 5'-deoxyadenosine + L-methionine + A + H(+) [RHEA:49576]
Member: cyclic pyranopterin monophosphate synthase (EC 4.6.1.17). Genes: moaC (VN21_01420, A0A0M3DKR3)
  (8S)-3',8-cyclo-7,8-dihydroguanosine 5'-triphosphate = cyclic pyranopterin phosphate + diphosphate [RHEA:49580]
Other members. Genes: VN21_11675 (A0A0M3DHM5)
